Organism: Escherichia coli 55989. Proteins placed by automatic annotation (unreviewed entries).

Sub-pathway: D-glycerate from galactarate
Step 1 of 3: galactarate dehydratase (EC 4.2.1.42). Genes: garD (EC55989_3546, B7LH63)
  galactarate = 5-dehydro-4-deoxy-D-glucarate + H2O [RHEA:16005]
Step 3 of 3: 2-hydroxy-3-oxopropionate reductase (EC 1.1.1.60). Genes: garR (EC55989_3543, B7LH61)
  (R)-glycerate + NAD(+) = 2-hydroxy-3-oxopropanoate + NADH + H(+) [RHEA:18845]
  (R)-glycerate + NADP(+) = 2-hydroxy-3-oxopropanoate + NADPH + H(+) [RHEA:18841]

Pathway: galactarate degradation (carbohydrate acid metabolism) in Escherichia coli 55989.
